Protein ubiquitination in Saccharomyces pastorianus

Class: Protein modification. Proteins placed by automatic annotation (unreviewed entries).

Other members. Genes: BRE1_1 (GRS66_000673, A0A6C1DPE3), TOM1_1 (GRS66_001180, A0A6C1DPJ0), UFD2_1 (GRS66_000560, A0A6C1DQA2), RSP5_1 (GRS66_001462, A0A6C1DQB8), SLX8_1 (GRS66_001453, A0A6C1DQN6), SKP1_1 (GRS66_001060, A0A6C1DRL6), UBR1_1 (GRS66_001998, A0A6C1DRP5), PRP19_1 (GRS66_003303, A0A6C1DV67), UBR2_1 (GRS66_003359, A0A6C1DVD9), UBA1_1 (GRS66_002963, A0A6C1DWN6), TUL1_1 (GRS66_003133, A0A6C1DX33), RKR1_1 (GRS66_004153, A0A6C1DYE1), HRT1_1 (GRS66_004638, A0A6C1DYT8), HRD1_1 (GRS66_004757, A0A6C1E029), SKP1_2 (GRS66_006120, A0A6C1E2W4), TOM1_2 (GRS66_006244, A0A6C1E347), RAD18 (GRS66_006434, A0A6C1E486), UFD2_2 (GRS66_006522, A0A6C1E515), BRE1_2 (GRS66_006630, A0A6C1E575), RSP5_2 (GRS66_007177, A0A6C1E5S6), SLX8_2 (GRS66_007169, A0A6C1E7X7), UBR1_2 (GRS66_007806, A0A6C1E875), TUL1_2 (GRS66_009039, A0A6C1EAY2), UBR2_2 (GRS66_009262, A0A6C1EB54), UBA1_2 (GRS66_008874, A0A6C1EC03), PRP19_2 (GRS66_009204, A0A6C1ECG4), RKR1_2 (GRS66_010061, A0A6C1EF80), HRT1_2 (GRS66_010555, A0A6C1EG58), HRD1_2 (GRS66_010673, A0A6C1EGG4)
